Virion - Rotavirus - Phalacrocorax carbo (great cormorant)
KEGG pathway pcao03271
Organism: Phalacrocorax carbo (great cormorant) (Eukaryotes > Animals > Birds > other Neoaves)
Projected from a reference pathway through KEGG orthologs, so not all of it need apply to this organism.
Class: Genetic Information Processing > Information processing in viruses

[Genes]
ITGA2 (104053631): integrin alpha-2 [K06481]
ITGB1 (104042893): integrin beta-1 [K05719]
